Exchange and demand reactions in Nonlabens marinus S1 08
Subsystem of EMBL GEMs Nonlabens marinus S1 08, a genome-scale metabolic model of Nonlabens marinus S1 08. It holds 119 reactions.

Boundary reactions, extracellular space, both ways: D-Glucose; H2O; H+; Bicarbonate; 2-Phosphoglycolate; L-Leucine; 3'-AMP; 3'-cmp; 3-Hydroxypropanoate; L-alanine-D-glutamate-meso-2,6-diaminoheptanedioate; L-Alanine; Chloride; 4-Aminobutanoate; Acetaldehyde; Acetate; Phosphate; Ammonium; L-Malate; D-Alanyl-D-alanine; L-Asparagine; D-Alanine; L-Glutamine; Glycine; L-Threonine; L-Arginine; Allantoin; Cys-Gly; Maltose; Amylose (n=300 repeat units, alpha-1,4-glc); N-Acetyl-D-glucosamine(anhydrous)N-Acetylmuramic acid; Fe3+; L-Lysine; Ornithine; L-Aspartate; Arsenite; Arsenate; Potassium; L-Proline; Methanol; Butyrate (n-C4:0); Calcium; Citrate; Magnesium; Mn2+; Co2+; Zinc; Formate; Cold adapted KDO(2)-lipid (A); CO2; Cu2+; Cu+; O2; L-Glutamate; Cytidine; Deoxycytidine; D-Serine; Ethanol; H2; Fe2+; Sn-Glycero-3-phosphoethanolamine; D-Galactose; Galactitol; Reduced glutathione; D-Gluconate; D-Glucuronate; Beta-1,3/1,4-glucan (Barley, n=6, Glc beta1->3,4 Glc); Beta-1,3/1,4-glucan (Barley, n=4, Glc beta1->3,4 Glc); D-Glutamate; Glycogen (n=1500 repeat units) (glc alpha 1,4/6 glc); Glycerol; 4-Amino-4-deoxy-L-arabinose modified core oligosaccharide lipid A (G. metallireducens, variant 2); Guanine; Hydrogen sulfide; L-Histidine; 4-Hydroxyphenylacetate; Hypoxanthine; Indole 3 acetaldehyde; L-Isoleucine; Myo-Inositol; KDO(2)-lipid IV(A); L-alanine-L-glutamate; L-Lactate; Laminaribiose; Laminarin (n=30 repeat units, beta -1,3 glc); Maltoheptaose; Melibiose; Nicotinate; NMN; Nitrite; N Ribosylnicotinamide C11H15N2O5; Nitrate; Uridine; Undecaprenyl diphosphate galactose-rhamnose-mannose-abequose-acetyl; Phenylacetic acid; Propionate (n-C3:0); L-Prolinylglycine; Pyridoxine; Pyruvate; Sulfate; L-Valine; Urea; Salmochelin-S4-Fe-III; Salmochelin-S4; D-Sorbitol; Sulfite; Sulfur; D-tartrate; Thiamin; Thymidine; Toluene; Trehalose; Thiosulfate; Xanthosine; Xylan (12 backbone units, 3 glcur side chain); Xylan (4 backbone units, 1 glcur side chain); Xylan (8 backbone units, 2 glcur side chain).
Boundary reactions, cytosol, leaves the system: 5'-deoxyribose; Heme O; Lipoate (protein bound).